# Cell wall organisation > hemicellulose > arabinogalactan > modification > beta-1,3-galactosidase (GH43)

Organism: Cucumis sativus
Source: MapMan bin assignment (MapMan store resource 536)

Genes assigned to this bin (1):
- csav3_2g016740

Identifier: 21.2.5.2.1
Parent bin: Cell wall organisation > hemicellulose > arabinogalactan > modification
